Organism: candidate division MSBL1 archaeon SCGC-AAA259A05. Proteins placed by automatic annotation (unreviewed entries).

Member: pyruvate, water dikinase (EC 2.7.9.2). Genes: AKJ57_00165 (A0A133UC23)
  pyruvate + ATP + H2O = phosphoenolpyruvate + AMP + phosphate + 2 H(+) [RHEA:11364]

Pathway: gluconeogenesis (carbohydrate biosynthesis) in candidate division MSBL1 archaeon SCGC-AAA259A05.
